# Carbohydrate metabolism > sucrose metabolism > biosynthesis > sucrose-phosphate phosphatase

Organism: Salvia bowleyana
Source: MapMan bin assignment (PLAZA 5.0)

Genes assigned to this bin (1):
- SalBow6G5315

Identifier: 3.1.2.8
Parent bin: Carbohydrate metabolism > sucrose metabolism > biosynthesis
